# Photosynthesis > CAM/C4 photosynthesis > phosphoenolpyruvate (PEP) carboxylase activity > PEP carboxylase

Organism: Magnolia biondii
Source: MapMan bin assignment (PLAZA 5.0)

Genes assigned to this bin (4):
MBI06_g26014_MAGBIO, MBI07_g03185_MAGBIO, MBI10_g18304_MAGBIO, MBI16_g06572_MAGBIO

Identifier: 1.4.1.1
Parent bin: Photosynthesis > CAM/C4 photosynthesis > phosphoenolpyruvate (PEP) carboxylase activity
